NAD(+) biosynthesis in Geodermatophilus africanus

Class: Cofactor biosynthesis. Proteins placed by automatic annotation (unreviewed entries).

Sub-pathway: iminoaspartate from L-aspartate (oxidase route)
Step 1 of 1: L-aspartate oxidase (EC 1.4.3.16). Genes: SAMN05660209_01856 (A0A1H3GG30)
  L-aspartate + O2 = iminosuccinate + H2O2 [RHEA:25876]

Sub-pathway: nicotinate D-ribonucleotide from nicotinate
Step 1 of 1: nicotinate phosphoribosyltransferase (EC 6.3.4.21). Genes: SAMN05660209_03957 (A0A1H3NHF7)
  5-phospho-alpha-D-ribose 1-diphosphate + nicotinate + ATP + H2O = nicotinate beta-D-ribonucleotide + ADP + phosphate + diphosphate [RHEA:36163]

Sub-pathway: quinolinate from L-kynurenine
Step 2 of 3: kynureninase (EC 3.7.1.3). Genes: kynU (SAMN05660209_03864, A0A1H3N5L4)
  3-hydroxy-L-kynurenine + H2O = 3-hydroxyanthranilate + L-alanine + H(+) [RHEA:25143]
  L-kynurenine + H2O = anthranilate + L-alanine + H(+) [RHEA:16813]

Sub-pathway: nicotinate D-ribonucleotide from quinolinate
Step 1 of 1: nicotinate-nucleotide diphosphorylase (carboxylating) (EC 2.4.2.19). Genes: SAMN05660209_01855 (A0A1H3GI98)
  nicotinate beta-D-ribonucleotide + CO2 + diphosphate = quinolinate + 5-phospho-alpha-D-ribose 1-diphosphate + 2 H(+) [RHEA:12733]

Sub-pathway: deamido-NAD(+) from nicotinate D-ribonucleotide
Step 1 of 1: nicotinate-nucleotide adenylyltransferase (EC 2.7.7.18). Genes: nadD (SAMN05660209_04082, A0A1H3NVC1)
  nicotinate beta-D-ribonucleotide + ATP + H(+) = deamido-NAD(+) + diphosphate [RHEA:22860]

Sub-pathway: NAD(+) from deamido-NAD(+) (L-Gln route)
Step 1 of 1: NAD(+) synthase (glutamine-hydrolyzing) (EC 6.3.5.1). Genes: nadE (SAMN05660209_02114, A0A1H3HHU8)
  deamido-NAD(+) + L-glutamine + ATP + H2O = L-glutamate + AMP + diphosphate + NAD(+) + H(+) [RHEA:24384]

Not placed at a step:
Other members. Genes: SAMN05660209_04749 (A0A1H3QHA2)
